Galactose metabolism in Oceaniovalibus guishaninsula JLT2003

Class: Carbohydrate metabolism. Proteins placed by automatic annotation (unreviewed entries).

Member: UDP-glucose 4-epimerase (EC 5.1.3.2). Genes: OCGS_2533 (K2GKN5)
  UDP-alpha-D-glucose = UDP-alpha-D-galactose [RHEA:22168]
